Organism: Cohnella herbarum. Proteins placed by automatic annotation (unreviewed entries).

Sub-pathway: phosphatidylethanolamine from CDP-diacylglycerol
Step 2 of 2: phosphatidylserine decarboxylase (EC 4.1.1.65). Genes: psd (HH215_13395, A0A7Z2VJF8)
  a 1,2-diacyl-sn-glycero-3-phospho-L-serine + H(+) = a 1,2-diacyl-sn-glycero-3-phosphoethanolamine + CO2 [RHEA:20828]

Pathway: phosphatidylethanolamine biosynthesis (phospholipid metabolism) in Cohnella herbarum.
